Purine nucleoside salvage in Sylvia borin

Class: Purine metabolism. Proteins placed by automatic annotation (unreviewed entries).

Member: purine-nucleoside phosphorylase (EC 2.4.2.1). Genes: Pnp (SYLBOR_R10446, A0A7L1EWQ0)
  guanosine + phosphate = alpha-D-ribose 1-phosphate + guanine [RHEA:13233]
  inosine + phosphate = alpha-D-ribose 1-phosphate + hypoxanthine [RHEA:27646]
  2'-deoxyinosine + phosphate = 2-deoxy-alpha-D-ribose 1-phosphate + hypoxanthine [RHEA:27750]
  2'-deoxyguanosine + phosphate = 2-deoxy-alpha-D-ribose 1-phosphate + guanine [RHEA:27738]
